Protoporphyrin-IX biosynthesis in Synchytrium microbalum

Class: Porphyrin-containing compound metabolism. Proteins placed by automatic annotation (unreviewed entries).

Sub-pathway: 5-aminolevulinate from glycine
Step 1 of 1: 5-aminolevulinate synthase (EC 2.3.1.37). Genes: HEM1 (SmJEL517_g00787, A0A507CCD9)
  succinyl-CoA + glycine + H(+) = 5-aminolevulinate + CO2 + CoA [RHEA:12921]

Sub-pathway: coproporphyrinogen-III from 5-aminolevulinate
Step 1 of 4: porphobilinogen synthase (EC 4.2.1.24). Genes: HEM2 (SmJEL517_g03851, A0A507C6N0)
  2 5-aminolevulinate = porphobilinogen + 2 H2O + H(+) [RHEA:24064]
Step 3 of 4: uroporphyrinogen-III synthase (EC 4.2.1.75). Genes: HEM4 (SmJEL517_g01424, A0A507CE26)
  hydroxymethylbilane = uroporphyrinogen III + H2O [RHEA:18965]
Step 4 of 4: uroporphyrinogen decarboxylase (EC 4.1.1.37). Genes: HEM12 (SmJEL517_g03861, A0A507C6X6)
  uroporphyrinogen III + 4 H(+) = coproporphyrinogen III + 4 CO2 [RHEA:19865]
  uroporphyrinogen I + 4 H(+) = coproporphyrinogen I + 4 CO2 [RHEA:31239]

Sub-pathway: protoporphyrin-IX from protoporphyrinogen-IX
Step 1 of 1: protoporphyrinogen oxidase (EC 1.3.3.4). Genes: HEM14 (SmJEL517_g04658, A0A507C3X9)
  protoporphyrinogen IX + 3 O2 = protoporphyrin IX + 3 H2O2 [RHEA:25576]

Not placed at a step:
Other members. Genes: HEM3 (SmJEL517_g01079, A0A507CCW9), HEM13 (SmJEL517_g01642, A0A507CED2)
